# Naphthalene degradation - Lactobacillus paragasseri
KEGG pathway lpw00626
Organism: Lactobacillus paragasseri (Prokaryotes > Bacteria > Bacilli > Lactobacillus)
Genes are placed on KEGG's reference pathway by orthology. The organism may not use every step.
Class: Metabolism > Xenobiotics biodegradation and metabolism

[Reactions]
* 1-Hydroxymethylnaphthalene => 1-Naphthaldehyde. 1-Hydroxymethylnaphthalene + NAD+ <=> 1-Naphthaldehyde + NADH + H+ (R06917, EC 1.1.1.1). Catalysed by acetaldehyde dehydrogenase / alcohol dehydrogenase: adhE (LpgJCM5343_15380).
* (2-Naphthyl)methanol => 2-Naphthaldehyde. (2-Naphthyl)methanol + NAD+ <=> 2-Naphthaldehyde + NADH + H+ (R06927, EC 1.1.1.1). Catalysed by acetaldehyde dehydrogenase / alcohol dehydrogenase: adhE.
